Organism: Rosa multiflora
Source: RmultifloraCyc enzyme list, placed on PMN pathways by enzyme name (computationally predicted pathway/genome database)

Reactions in order:
1. H+ + pyruvate => acetaldehyde + CO2 (EC 4.1.1.1)
   enzyme: pyruvate decarboxylase, encoded by RMU_SC0006163.1_G000002, RMU_SC0000818.1_G000009, RMU_SC0021253.1_G000001, RMU_SC0001825.1_G000004, RMU_SC0007961.1_G000016
2. acetaldehyde + NADH + H+ <=> ethanol + NAD+ (EC 1.1.1.1)
   enzyme: alcohol dehydrogenase, encoded by RMU_CO8484511.1_G000001, RMU_CO8508477.1_G000002, RMU_SC0000030.1_G000028, RMU_SC0000030.1_G000031, RMU_SC0000030.1_G000035, RMU_SC0000030.1_G000037, RMU_SC0005310.1_G000042, RMU_SC0000469.1_G000001, RMU_SC0000469.1_G000014, RMU_SC0000469.1_G000030, RMU_SC0006005.1_G000011, RMU_SC0019127.1_G000001, RMU_SC0019472.1_G000001, RMU_SC0019860.1_G000001, RMU_SC0001230.1_G000002, RMU_SC0006941.1_G000001, RMU_SC0006941.1_G000002, RMU_SC0001648.1_G000048, RMU_SC0034709.1_G000001, RMU_SC0041874.1_G000001, RMU_SC0007941.1_G000003, RMU_CO8055068.1_G000001, RMU_SC0003031.1_G000007, RMU_CO8243651.1_G000001, RMU_SC0003805.1_G000017, RMU_SC0003805.1_G000019, RMU_SC0003805.1_G000020, RMU_SC0003805.1_G000022, RMU_CO8265011.1_G000001, RMU_SC0004180.1_G000010, RMU_CO8388823.1_G000001, RMU_CO8412721.1_G000001, RMU_SSC0000393.1_G000020

Genes (38): RMU_SC0006163.1_G000002, RMU_SC0000818.1_G000009, RMU_SC0021253.1_G000001, RMU_SC0001825.1_G000004, RMU_SC0007961.1_G000016, RMU_CO8484511.1_G000001, RMU_CO8508477.1_G000002, RMU_SC0000030.1_G000028, RMU_SC0000030.1_G000031, RMU_SC0000030.1_G000035, RMU_SC0000030.1_G000037, RMU_SC0005310.1_G000042, RMU_SC0000469.1_G000001, RMU_SC0000469.1_G000014, RMU_SC0000469.1_G000030, RMU_SC0006005.1_G000011, RMU_SC0019127.1_G000001, RMU_SC0019472.1_G000001, RMU_SC0019860.1_G000001, RMU_SC0001230.1_G000002, RMU_SC0006941.1_G000001, RMU_SC0006941.1_G000002, RMU_SC0001648.1_G000048, RMU_SC0034709.1_G000001, RMU_SC0041874.1_G000001, RMU_SC0007941.1_G000003, RMU_CO8055068.1_G000001, RMU_SC0003031.1_G000007, RMU_CO8243651.1_G000001, RMU_SC0003805.1_G000017, RMU_SC0003805.1_G000019, RMU_SC0003805.1_G000020, RMU_SC0003805.1_G000022, RMU_CO8265011.1_G000001, RMU_SC0004180.1_G000010, RMU_CO8388823.1_G000001, RMU_CO8412721.1_G000001, RMU_SSC0000393.1_G000020

The pathway described above is: pyruvate fermentation to ethanol II

Identifier: PWY-5486
Synonyms: pyruvic acid fermentation to ethanol II
Pathway class: Pyruvate Fermentation to Ethanol
Linked pathways: pyruvate -> chitin deacetylation
Evidence in the reference record: computational

Summary (from the reference record of this pathway):
Plants need to be able to survive under low oxygen conditions, for example, during flooding. In order to be able to maintain glycolysis under these conditions, they need to regenerate NAD+ through fermentation. There is evidence for the presence of the two enzymes required for the conversion of pyruvate to ethanol via an acetaldehyde intermediate in Arabidopsis [PMID 12857811]. In general, this is a common natural pathway that is also used for the generation of alcoholic beverages and breads. The enzyme pyruvate decarboxylase (PDC) catalyzes the key step of this pathway. This enzyme is common in higher plants and fungi, but is rare in prokaryotes, and completely absent in animals[PMID 9655927]. The only prokaryotes in which PDC activity has been confirmed (as of 2007) are Zymomonas mobilis, Sarcina ventriculi, Clostridium botulinum, Acetobacter species and Erwinia amylovora. While the pathway in mostly known for its occurence in yeast, it is also common in higher plants upon conditions of oxygen deprivation caused by flooding (see sucrose degradation II (sucrose synthase)). General Background This pathway describes a fermentation of pyruvate to ethanol, a common natural pathway that is also used for the generation of alcoholic beverages and breads. The enzyme ENZRXN-12106 (PDC) catalyzes the key step of this pathway. This enzyme is common in higher plants and fungi, but is rare in prokaryotes, and completely absent in animals [PMID 9655927]. The only prokaryotes in which PDC activity has been confirmed (as of 2007) are Zymomonas mobilis, Clostridium ventriculi, Clostridium botulinum, Acetobacter species and Erwinia amylovora. While the pathway in mostly known for its occurence in yeast, it is also common in higher plants upon conditions of oxygen deprivation caused by flooding (see sucrose degradation II (sucrose synthase)).
